Organism: Hypericibacter terrae. Proteins placed by automatic annotation (unreviewed entries).

Other members. Genes: FRZ44_32330 (A0A5J6MKP2), FRZ44_40380 (A0A5J6MMH8)

Pathway: protein glycosylation (protein modification) in Hypericibacter terrae.
